Organism: Zostera marina
Source: MapMan bin assignment (PLAZA 5.0)

Genes assigned to this bin (1):
- Zosma03g17760

MapMan bin: Lipid metabolism > lipid trafficking > endoplasmic reticulum-plastid lipid transfer > lipid trafficking cofactor (TGD4)
Identifier: 5.8.2.3
Parent bin: Lipid metabolism > lipid trafficking > endoplasmic reticulum-plastid lipid transfer
